Organism: Ostreococcus lucimarinus
Source: MapMan bin assignment (Mercator4 X4, Ensembl Plants 39)

Genes assigned to this bin (1):
- OSTLU_12560 (hypothetical protein)

MapMan bin: RNA processing > RNA modification > rRNA/tRNA methylation > TRM7-TRM732/TRM734 tRNA cytidine/guanosine-methyltransferase complex > TRM7 component
Identifier: 16.7.7.8.1
Parent bin: RNA processing > RNA modification > rRNA/tRNA methylation > TRM7-TRM732/TRM734 tRNA cytidine/guanosine-methyltransferase complex
